Organism: Formicincola oecophyllae. Proteins placed by automatic annotation (unreviewed entries).

Member: molybdopterin synthase (EC 2.8.1.12). Genes: E3E12_05095 (A0A4Y6UBU8)
  2 [molybdopterin-synthase sulfur-carrier protein]-C-terminal-Gly-aminoethanethioate + cyclic pyranopterin phosphate + H2O = molybdopterin + 2 [molybdopterin-synthase sulfur-carrier protein]-C-terminal Gly-Gly + 2 H(+) [RHEA:26333]
Member: molybdopterin molybdotransferase (EC 2.10.1.1). Genes: E3E12_05075 (A0A4Y6UC20)
  adenylyl-molybdopterin + molybdate = Mo-molybdopterin + AMP + H(+) [RHEA:35047]
Member: GTP 3',8-cyclase (EC 4.1.99.22). Genes: moaA (E3E12_05080, A0A4Y6UB30)
  GTP + AH2 + S-adenosyl-L-methionine = (8S)-3',8-cyclo-7,8-dihydroguanosine 5'-triphosphate + 5'-deoxyadenosine + L-methionine + A + H(+) [RHEA:49576]
Member: cyclic pyranopterin monophosphate synthase (EC 4.6.1.17). Genes: moaC (E3E12_05085, A0A4Y6UB31)
  (8S)-3',8-cyclo-7,8-dihydroguanosine 5'-triphosphate = cyclic pyranopterin phosphate + diphosphate [RHEA:49580]

Pathway: molybdopterin biosynthesis (cofactor biosynthesis) in Formicincola oecophyllae.
